Cell cycle organisation > organellar DNA replication > genome stability maintenance > recombinase (RecA)
Lonicera japonica, MapMan bin assignment (PLAZA 5.0)

Identifier: 13.5.8.1
Parent bin: Cell cycle organisation > organellar DNA replication > genome stability maintenance

Genes assigned to this bin (3):
- Lj2A389T86
- Lj1C903T8
- Lj4A294T56
